Cell cycle organisation > DNA replication > elongation > DNA-tracking platform > PCNA sliding clamp loader complex > component RFC5
Triticum turgidum, MapMan bin assignment (PLAZA 5.0)

Identifier: 13.2.3.4.2.5
Parent bin: Cell cycle organisation > DNA replication > elongation > DNA-tracking platform > PCNA sliding clamp loader complex

Genes assigned to this bin (2):
- TRITD6Av1G195670
- TRITD6Bv1G188780
